Regulon: KN539326.1_FG004 targets
Species: Oryza longistaminata
Database: PlantRegMap
Method: promoter scan with the factor's binding motif, no further support

Genes with the motif in their promoter (470):
AMDW01031100.1_FG001, AMDW01036445.1_FG001, AMDW01036475.1_FG001, AMDW01037011.1_FG001, AMDW01037287.1_FG001, AMDW01038142.1_FG001, AMDW01039779.1_FG001, AMDW01040155.1_FG001, AMDW01040753.1_FG001, AMDW01068231.1_FG001, KN538681.1_FG103, KN538681.1_FG301, KN538682.1_FG020, KN538682.1_FG119, KN538682.1_FG136, KN538682.1_FG179, KN538682.1_FG217, KN538683.1_FG044, KN538684.1_FG015, KN538684.1_FG145, KN538684.1_FG159, KN538684.1_FG196, KN538685.1_FG012, KN538685.1_FG073, KN538685.1_FG081,
KN538685.1_FG149, KN538685.1_FG151, KN538689.1_FG045, KN538691.1_FG058, KN538693.1_FG061, KN538695.1_FG073, KN538698.1_FG069, KN538699.1_FG042, KN538700.1_FG012, KN538701.1_FG056, KN538702.1_FG076, KN538703.1_FG006, KN538703.1_FG061, KN538704.1_FG004, KN538707.1_FG010, KN538707.1_FG023, KN538709.1_FG093, KN538711.1_FG003, KN538711.1_FG016, KN538713.1_FG097, KN538717.1_FG081, KN538720.1_FG014, KN538721.1_FG020, KN538721.1_FG023, KN538721.1_FG065,
KN538722.1_FG005, KN538724.1_FG007, KN538727.1_FG010, KN538728.1_FG042, KN538731.1_FG035, KN538733.1_FG001, KN538742.1_FG003, KN538742.1_FG053, KN538744.1_FG009, KN538745.1_FG072, KN538749.1_FG036, KN538750.1_FG014, KN538754.1_FG007, KN538756.1_FG011, KN538757.1_FG018, KN538759.1_FG005, KN538761.1_FG033, KN538767.1_FG003, KN538770.1_FG031, KN538771.1_FG018, KN538772.1_FG013, KN538781.1_FG002, KN538782.1_FG009, KN538783.1_FG028, KN538783.1_FG036,
KN538785.1_FG052, KN538786.1_FG011, KN538787.1_FG008, KN538790.1_FG015, KN538791.1_FG012, KN538793.1_FG015, KN538807.1_FG055, KN538807.1_FG056, KN538811.1_FG010, KN538817.1_FG006, KN538818.1_FG009, KN538820.1_FG032, KN538828.1_FG043, KN538829.1_FG002, KN538830.1_FG005, KN538831.1_FG061, KN538833.1_FG019, KN538837.1_FG009, KN538846.1_FG001, KN538846.1_FG002, KN538849.1_FG032, KN538857.1_FG004, KN538859.1_FG005, KN538862.1_FG006, KN538868.1_FG013,
KN538869.1_FG012, KN538871.1_FG007, KN538871.1_FG010, KN538872.1_FG006, KN538873.1_FG015, KN538876.1_FG046, KN538877.1_FG009, KN538878.1_FG006, KN538881.1_FG009, KN538885.1_FG008, KN538885.1_FG052, KN538892.1_FG005, KN538893.1_FG004, KN538893.1_FG037, KN538894.1_FG063, KN538895.1_FG024, KN538895.1_FG033, KN538896.1_FG015, KN538898.1_FG022, KN538899.1_FG004, KN538901.1_FG029, KN538920.1_FG001, KN538923.1_FG013, KN538932.1_FG020, KN538937.1_FG002,
KN538952.1_FG013, KN538953.1_FG001, KN538960.1_FG011, KN538964.1_FG001, KN538964.1_FG002, KN538972.1_FG007, KN538976.1_FG009, KN538980.1_FG004, KN538981.1_FG003, KN538982.1_FG011, KN538985.1_FG009, KN538985.1_FG018, KN538989.1_FG017, KN538991.1_FG008, KN538993.1_FG006, KN538996.1_FG003, KN538998.1_FG002, KN539006.1_FG010, KN539008.1_FG003, KN539008.1_FG019, KN539010.1_FG007, KN539011.1_FG014, KN539017.1_FG003, KN539021.1_FG009, KN539041.1_FG011,
KN539042.1_FG018, KN539047.1_FG001, KN539057.1_FG009, KN539062.1_FG002, KN539067.1_FG001, KN539073.1_FG001, KN539077.1_FG009, KN539079.1_FG009, KN539083.1_FG010, KN539095.1_FG007, KN539103.1_FG003, KN539110.1_FG004, KN539116.1_FG003, KN539116.1_FG016, KN539123.1_FG003, KN539126.1_FG005, KN539131.1_FG007, KN539135.1_FG001, KN539142.1_FG006, KN539144.1_FG005, KN539155.1_FG016, KN539170.1_FG001, KN539171.1_FG013, KN539175.1_FG013, KN539181.1_FG002,
KN539185.1_FG005, KN539186.1_FG017, KN539194.1_FG002, KN539196.1_FG002, KN539202.1_FG006, KN539204.1_FG006, KN539214.1_FG008, KN539216.1_FG011, KN539220.1_FG010, KN539226.1_FG003, KN539228.1_FG006, KN539229.1_FG001, KN539230.1_FG013, KN539237.1_FG004, KN539238.1_FG008, KN539239.1_FG004, KN539241.1_FG004, KN539242.1_FG011, KN539248.1_FG002, KN539254.1_FG008, KN539256.1_FG008, KN539260.1_FG004, KN539265.1_FG012, KN539280.1_FG011, KN539289.1_FG007,
KN539290.1_FG004, KN539293.1_FG006, KN539301.1_FG008, KN539309.1_FG008, KN539310.1_FG014, KN539310.1_FG017, KN539315.1_FG011, KN539320.1_FG010, KN539332.1_FG004, KN539332.1_FG007, KN539344.1_FG004, KN539344.1_FG009, KN539346.1_FG001, KN539364.1_FG006, KN539373.1_FG003, KN539383.1_FG004, KN539384.1_FG010, KN539385.1_FG002, KN539385.1_FG010, KN539386.1_FG010, KN539388.1_FG001, KN539390.1_FG003, KN539400.1_FG002, KN539400.1_FG017, KN539404.1_FG004,
KN539408.1_FG003, KN539412.1_FG009, KN539427.1_FG005, KN539453.1_FG009, KN539453.1_FG013, KN539457.1_FG008, KN539458.1_FG003, KN539459.1_FG002, KN539468.1_FG003, KN539481.1_FG008, KN539486.1_FG001, KN539513.1_FG009, KN539514.1_FG003, KN539517.1_FG005, KN539524.1_FG003, KN539529.1_FG003, KN539532.1_FG003, KN539537.1_FG003, KN539546.1_FG006, KN539546.1_FG007, KN539547.1_FG009, KN539556.1_FG001, KN539560.1_FG003, KN539582.1_FG011, KN539585.1_FG002,
KN539587.1_FG006, KN539592.1_FG005, KN539604.1_FG002, KN539608.1_FG009, KN539618.1_FG004, KN539618.1_FG008, KN539632.1_FG011, KN539641.1_FG001, KN539642.1_FG001, KN539647.1_FG008, KN539673.1_FG004, KN539674.1_FG002, KN539682.1_FG005, KN539689.1_FG004, KN539691.1_FG001, KN539695.1_FG001, KN539699.1_FG003, KN539701.1_FG004, KN539706.1_FG004, KN539707.1_FG011, KN539728.1_FG008, KN539731.1_FG001, KN539733.1_FG004, KN539751.1_FG007, KN539755.1_FG006,
KN539760.1_FG010, KN539767.1_FG003, KN539791.1_FG001, KN539795.1_FG004, KN539810.1_FG004, KN539813.1_FG007, KN539826.1_FG006, KN539843.1_FG006, KN539850.1_FG005, KN539851.1_FG006, KN539858.1_FG003, KN539868.1_FG005, KN539870.1_FG007, KN539879.1_FG006, KN539900.1_FG005, KN539910.1_FG006, KN539916.1_FG003, KN539923.1_FG005, KN539925.1_FG005, KN539939.1_FG002, KN539939.1_FG005, KN539943.1_FG002, KN539953.1_FG001, KN539960.1_FG007, KN539963.1_FG013,
KN539974.1_FG007, KN539976.1_FG009, KN539982.1_FG007, KN539985.1_FG002, KN539990.1_FG003, KN539991.1_FG005, KN540002.1_FG003, KN540063.1_FG001, KN540074.1_FG008, KN540097.1_FG005, KN540119.1_FG002, KN540125.1_FG004, KN540161.1_FG001, KN540167.1_FG005, KN540184.1_FG010, KN540191.1_FG001, KN540194.1_FG005, KN540204.1_FG003, KN540204.1_FG005, KN540206.1_FG001, KN540208.1_FG004, KN540213.1_FG004, KN540237.1_FG003, KN540261.1_FG002, KN540261.1_FG005,
KN540326.1_FG002, KN540345.1_FG006, KN540345.1_FG009, KN540357.1_FG002, KN540361.1_FG002, KN540382.1_FG003, KN540388.1_FG003, KN540395.1_FG003, KN540408.1_FG006, KN540418.1_FG001, KN540421.1_FG002, KN540423.1_FG001, KN540425.1_FG002, KN540427.1_FG002, KN540431.1_FG001, KN540431.1_FG003, KN540431.1_FG004, KN540443.1_FG001, KN540443.1_FG003, KN540443.1_FG004, KN540448.1_FG001, KN540458.1_FG002, KN540479.1_FG004, KN540503.1_FG005, KN540516.1_FG006,
KN540531.1_FG005, KN540579.1_FG004, KN540581.1_FG001, KN540647.1_FG002, KN540649.1_FG003, KN540651.1_FG001, KN540655.1_FG002, KN540705.1_FG002, KN540715.1_FG002, KN540736.1_FG001, KN540773.1_FG005, KN540785.1_FG003, KN540795.1_FG001, KN540800.1_FG005, KN540822.1_FG001, KN540823.1_FG003, KN540823.1_FG004, KN540826.1_FG003, KN540842.1_FG001, KN540846.1_FG002, KN540865.1_FG002, KN540872.1_FG003, KN540886.1_FG005, KN540894.1_FG001, KN540900.1_FG001,
KN540929.1_FG004, KN540937.1_FG001, KN540962.1_FG003, KN540968.1_FG002, KN540992.1_FG004, KN540997.1_FG002, KN541005.1_FG001, KN541038.1_FG003, KN541043.1_FG002, KN541069.1_FG002, KN541086.1_FG003, KN541088.1_FG003, KN541104.1_FG001, KN541105.1_FG005, KN541133.1_FG003, KN541151.1_FG001, KN541160.1_FG001, KN541160.1_FG006, KN541164.1_FG004, KN541201.1_FG001, KN541208.1_FG001, KN541237.1_FG001, KN541258.1_FG003, KN541274.1_FG002, KN541331.1_FG001,
KN541340.1_FG001, KN541348.1_FG003, KN541354.1_FG002, KN541374.1_FG001, KN541389.1_FG002, KN541424.1_FG001, KN541429.1_FG001, KN541431.1_FG002, KN541438.1_FG002, KN541460.1_FG001, KN541466.1_FG001, KN541514.1_FG002, KN541518.1_FG004, KN541570.1_FG002, KN541612.1_FG003, KN541652.1_FG001, KN541657.1_FG001, KN541658.1_FG001, KN541659.1_FG002, KN541662.1_FG003, KN541673.1_FG003, KN541699.1_FG002, KN541710.1_FG003, KN541718.1_FG001, KN541731.1_FG002,
KN541736.1_FG002, KN541756.1_FG001, KN541791.1_FG001, KN541809.1_FG002, KN541911.1_FG001, KN541960.1_FG004, KN541982.1_FG004, KN542032.1_FG001, KN542052.1_FG001, KN542149.1_FG001, KN542166.1_FG001, KN542266.1_FG002, KN542407.1_FG001, KN542428.1_FG001, KN542452.1_FG001, KN542522.1_FG002, KN542617.1_FG001, KN542636.1_FG001, KN542662.1_FG001, KN542733.1_FG002, KN542761.1_FG001, KN542797.1_FG001, KN542830.1_FG003, KN542917.1_FG002, KN542922.1_FG002,
KN542964.1_FG002, KN542968.1_FG001, KN543027.1_FG001, KN543167.1_FG002, KN543230.1_FG001, KN543333.1_FG001, KN543512.1_FG001, KN543526.1_FG002, KN543596.1_FG002, KN543634.1_FG001, KN543691.1_FG001, KN543986.1_FG001, KN544061.1_FG001, KN544648.1_FG001, KN544715.1_FG001, KN544812.1_FG001, KN545250.1_FG001, KN545429.1_FG001, KN547068.1_FG001, LTP1
